EMBL GEMs Desnuesiella massiliensis mt10: Valine, leucine, and isoleucine metabolism
Organism: Desnuesiella massiliensis mt10
10 reactions and 3 genes.
The model file names no subsystems; reactions are grouped by the subsystem or pathway that their identifiers have in BiGG, VMH, KEGG or MetaCyc, so a group may be only a fragment of its pathway.

reaction | equation | compartment | EC | gene rule | PMID
ACHBS: 2-aceto-2-hydroxybutanoate synthase | 2-Oxobutanoate + H+ + Pyruvate → (S)-2-Aceto-2-hydroxybutanoate + CO2 | cytosol | 2.2.1.6 | - | -
KARA2: Ketol-acid reductoisomerase (2-Acetolactate) | (S)-2-Aceto-2-hydroxybutanoate + H+ + NADPH ⇌ (R)-2,3-Dihydroxy-3-methylpentanoate + NADP+ | cytosol | 1.1.1.86 | - | -
DHAD2: Dihydroxy-acid dehydratase (2,3-dihydroxy-3-methylpentanoate) | (R)-2,3-Dihydroxy-3-methylpentanoate → (S)-3-Methyl-2-oxopentanoate + H2O | cytosol | 4.2.1.9 | WP_055666099.1 | -
ILETA: Isoleucine transaminase | 2-Oxoglutarate + L-Isoleucine ⇌ (S)-3-Methyl-2-oxopentanoate + L-Glutamate | cytosol | 2.6.1.42 | WP_055668165.1 or WP_055669597.1 | -
LEUTA: Leucine transaminase | 2-Oxoglutarate + L-Leucine ⇌ 4-Methyl-2-oxopentanoate + L-Glutamate | cytosol | 2.6.1.67 | WP_055668165.1 or WP_055669597.1 | -
VALTA: Valine transaminase | 2-Oxoglutarate + L-Valine ⇌ 3-Methyl-2-oxobutanoate + L-Glutamate | cytosol | 2.6.1.6 | WP_055668165.1 or WP_055669597.1 | -
VALDHr: Valine dehydrogenase | H2O + NAD+ + L-Valine ⇌ 3-Methyl-2-oxobutanoate + H+ + NADH + Ammonium | cytosol | 1.4.1.23, 1.4.1.9 | - | -
ACLS: Acetolactate synthase | H+ + 2 Pyruvate → (S)-2-Acetolactate + CO2 | cytosol | 2.2.1.6 | - | -
KARA1: Ketol-acid reductoisomerase (2,3-dihydroxy-3-methylbutanoate) | (R)-2,3-Dihydroxy-3-methylbutanoate + NADP+ ⇌ (S)-2-Acetolactate + H+ + NADPH | cytosol | 1.1.1.86 | - | -
DHAD1: Dihydroxy-acid dehydratase (2,3-dihydroxy-3-methylbutanoate) | (R)-2,3-Dihydroxy-3-methylbutanoate → 3-Methyl-2-oxobutanoate + H2O | cytosol | 4.2.1.9 | WP_055666099.1 | -